# Nitrogen metabolism - Burkholderia thailandensis E254
KEGG pathway bthe00910
Organism: Burkholderia thailandensis E254 (Prokaryotes > Bacteria > Betaproteobacteria > Burkholderia)
The steps and any description are KEGG's general ones. This genome's genes are matched to them by orthology.
Class: Metabolism > Energy metabolism

The biological process of the nitrogen cycle is a complex interplay among different microorganisms catalyzing different reactions, where nitrogen is found in various oxidation states ranging from +5 in nitrate to -3 in ammonia. The core nitrogen cycle involves four reduction pathways and two oxidation pathways. Nitrogen fixation is the process of reducing atmospheric molecular nitrogen to ammonia, a biologically useful reduced form incorporated into amino acids and other vital compounds. The ability of fixing atmospheric nitrogen by the nitrogenase enzyme complex is present in restricted prokaryotes (diazotrophs). The other reduction pathways are assimilatory nitrate reduction and dissimilatory nitrate reduction both for conversion to ammonia, and denitrification. Denitrification is a respiration in which nitrate or nitrite is reduced as a terminal electron acceptor under low oxygen or anoxic conditions, producing gaseous nitrogen compounds (N2, NO and N2O) to the atmosphere. The two oxidation pathways are nitrification and anaerobic ammonium oxidation (anammox). Nitrification is the oxidation of ammonia (NH3) with oxygen into nitrite followed by the oxidation of nitrite into nitrate. The first step is performed by ammonia-oxidizing microorganisms (e.g., Nitrosomonas and Nitrosococcus) and the second step by nitrite-oxidizing microorganisms (e.g., Nitrobacter). Anammox is a biochemical process of oxidizing ammonium (NH4+) into dinitrogen gas (N2) using nitrite as an electron acceptor. It occurs in the anammoxosome, a membrane bound compartment inside the cytoplasm, of anammox bacteria (e.g., Planctomycetes).

Assimilatory nitrate reduction, nitrate => ammonia (module M00531, complete in this genome)
1. Nitrate <=> Nitrite. Nitrite + Acceptor + H2O <=> Nitrate + Reduced acceptor (R00798, EC 1.7.99.-). Catalysed by nitrate reductase / nitrite oxidoreductase, alpha subunit: BTN_3210, BTN_3684; nitrate reductase / nitrite oxidoreductase, beta subunit: narH (BTN_3211), narH (BTN_3683); assimilatory nitrate reductase catalytic subunit: BTN_1475; nitrate reductase gamma subunit: narI (BTN_3213), narI (BTN_3681).
2. Nitrite => Ammonia. Ammonia + 3 NAD+ + 2 H2O <=> Nitrite + 3 NADH + 3 H+ (R00787, EC 1.7.1.15, 1.7.1.4). Catalysed by nitrite reductase (NADH) large subunit: nirB (BTN_3764); nitrite reductase (NADH) small subunit: nirD (BTN_3763); nitrite reductase [NAD(P)H] small subunit: nirD (BTN_1476); nitrite reductase [NAD(P)H] large subunit: nirB (BTN_1477). Alternatively: Ammonia + 3 NADP+ + 2 H2O <=> Nitrite + 3 NADPH + 3 H+ (R00789, EC 1.7.1.4). Catalysed by nitrite reductase [NAD(P)H] small subunit: nirD; nitrite reductase [NAD(P)H] large subunit: nirB.

Denitrification, nitrate => nitrogen (module M00529, partly present)
1. Nitrate <=> Nitrite. Reaction R00798 (BTN_3210, BTN_3684, narH, BTN_1475, narI), as in step 1 of module M00531.
2. Nitrite => Nitric oxide. Nitric oxide + H2O + Ferricytochrome c <=> Nitrite + Ferrocytochrome c + H+ (R00783, EC 1.7.2.1). Catalysed by nitrite reductase (NO-forming): BTN_3926, nirK (BTN_5654). Alternatively: Nitric oxide + H2O + Oxidized azurin <=> Nitrite + Reduced azurin + H+ (R00785, EC 1.7.2.1). Catalysed by nitrite reductase (NO-forming): BTN_3926, nirK.
3. Nitric oxide => Nitrous oxide. 2 Nitric oxide + 2 Ferrocytochrome c + 2 H+ <=> Nitrous oxide + 2 Ferricytochrome c + H2O (R00294, EC 1.7.2.5). Catalysed by nitric oxide reductase subunit B: BTN_3270, BTN_3925.
4. Nitrous oxide => Nitrogen. Nitrogen + 2 Ferricytochrome c + H2O <=> Nitrous oxide + 2 Ferrocytochrome c + 2 H+ (R02804, EC 1.7.2.4). Catalysed by nitrous-oxide reductase: nosZ (BTN_2761).

Further reactions
  Nitrate => Nitrite. Nitrate + Hydroquinone <=> Nitrite + Quinone + H2O (R09497, EC 1.7.5.1). Catalysed by nitrate reductase / nitrite oxidoreductase, alpha subunit: BTN_3210, BTN_3684; nitrate reductase / nitrite oxidoreductase, beta subunit: narH; nitrate reductase gamma subunit: narI.
  Carbamoyl phosphate => Carbamate. ATP + Carbamate <=> ADP + Carbamoyl phosphate (R01395, EC 2.7.2.2). Catalysed by carbamate kinase: arcC (BTN_2702).
  Ammonia => L-Glutamine. ATP + L-Glutamate + Ammonia <=> ADP + Orthophosphate + L-Glutamine (R00253, EC 6.3.1.2). Catalysed by glutamine synthetase: glnA (BTN_3220), BTN_3255, BTN_4353.
  L-Glutamate <=> Ammonia. L-Glutamate + NAD+ + H2O <=> 2-Oxoglutarate + Ammonia + NADH + H+ (R00243, EC 1.4.1.3). Catalysed by glutamate dehydrogenase (NAD(P)+): BTN_471.
  L-Glutamate <=> Ammonia. L-Glutamate + NADP+ + H2O <=> 2-Oxoglutarate + Ammonia + NADPH + H+ (R00248, EC 1.4.1.13, 1.4.1.3). Catalysed by glutamate dehydrogenase (NAD(P)+): BTN_471; glutamate synthase (NADPH) large chain: BTN_718; glutamate synthase (NADPH) small chain: gltD (BTN_717).
  L-Glutamine => L-Glutamate. 2 L-Glutamate + NADP+ <=> L-Glutamine + 2-Oxoglutarate + NADPH + H+ (R00114, EC 1.4.1.13). Catalysed by glutamate synthase (NADPH) large chain: BTN_718; glutamate synthase (NADPH) small chain: gltD.
  CO2 => HCO3-. HCO3- + H+ <=> CO2 + H2O (R10092, EC 4.2.1.1). Catalysed by carbonic anhydrase: BTN_1358, can (BTN_2064), cynT (BTN_495).
  HCO3- + Cyanate => Carbamate. Cyanate + H+ + HCO3- <=> CO2 + Carbamate (R03546, EC 4.2.1.104). Catalysed by cyanate lyase: cynS (BTN_496).
  2-Nitropropane => Nitrite. Ethylnitronate + Oxygen + Reduced FMN <=> Acetaldehyde + Nitrite + FMN + H2O (R00025, EC 1.13.12.16). Catalysed by nitronate monooxygenase: BTN_1320, BTN_2815, BTN_3281, BTN_852.

Other genes on the map
  BTN_3208: major Facilitator Superfamily protein [K02575]
  narK (BTN_3209): nitrite transporter family protein [K02575]
  BTN_3679: lacY proton/sugar symporter family protein [K02575]
  BTN_3765: major Facilitator Superfamily protein [K02575]
  BTN_473: major Facilitator Superfamily protein [K02575]

Compounds on the reference map, across all species
Oxygen; CO2; Ammonia; L-Glutamate; Formate; L-Glutamine; Nitrite; Carbamoyl phosphate; Hydroxylamine; Nitrate; HCO3-; Formamide; Nitric oxide; Nitrogen; Nitrile; Nitrous oxide; Cyanate; Carbamate; Hydrazine; Nitroalkane

Modules complete in this genome
  Assimilatory nitrate reduction, nitrate => ammonia (M00531)
  Dissimilatory nitrate reduction, nitrate => ammonia (M00530)

Related pathways
  Arginine biosynthesis; Alanine, aspartate and glutamate metabolism; Cyanoamino acid metabolism; Glyoxylate and dicarboxylate metabolism; Methane metabolism; Other carbon fixation pathways
